Pentose and glucuronate interconversions - Arsenophonus apicola ArsBeeUS
KEGG pathway aet00040
Organism: Arsenophonus apicola ArsBeeUS (Prokaryotes > Bacteria > Enterobacteria > Arsenophonus)
Derived from the reference map by orthology, which does not show that the pathway is active here.
Only part of this genome's gene assignments is listed here.
Class: Metabolism > Carbohydrate metabolism

[Reactions]
* UDP-glucose <=> UDP-glucuronate. UDP-glucose + H2O + 2 NAD+ <=> UDP-glucuronate + 2 NADH + 2 H+ (R00286, EC 1.1.1.22). Catalysed by UDPglucose 6-dehydrogenase: LDL57_15410.
* D-Glucose 1-phosphate => UDP-glucose. UTP + D-Glucose 1-phosphate <=> Diphosphate + UDP-glucose (R00289, EC 2.7.7.9). Catalysed by UTP--glucose-1-phosphate uridylyltransferase: galU (LDL57_07655).
* D-Ribulose 5-phosphate <=> D-Xylulose 5-phosphate (R01529, EC 5.1.3.1). Catalysed by ribulose-phosphate 3-epimerase: rpe (LDL57_00175).
